superpathway of tetrahydrofolate biosynthesis

Organism: Synechococcus elongatus PCC 7942
Source: SynelCyc 26.5
This pathway was predicted computationally in this organism.

Identifier: PWY-6612
Synonyms: folic acid biosynthesis; folate biosynthesis; THF biosynthesis
Pathway class: Folate Biosynthesis
Part of: superpathway of tetrahydrofolate biosynthesis and salvage
Sub-pathways: 4-aminobenzoate biosynthesis; 6-hydroxymethyl-dihydropterin diphosphate biosynthesis I; tetrahydrofolate biosynthesis
Linked pathways: GTP -> superpathway of guanosine nucleotides de novo biosynthesis II; chorismate -> chorismate biosynthesis I; 5,6,7,8-tetrahydrofolate -> folate transformations I -> folate polyglutamylation
Evidence: computational

Reaction steps:
[4-aminobenzoate biosynthesis]
1. L-glutamine + chorismate => L-glutamate + 4-amino-4-deoxychorismate (EC 2.6.1.85; PABASYN-RXN)
   enzyme: para-aminobenzoate synthase, component I, encoded by pabB (SYNPCC7942_1334)
   enzyme: putative glutamine amidotransferase, encoded by anL18 (SYNPCC7942_B2643)
2. 4-amino-4-deoxychorismate => H+ + 4-aminobenzoate + pyruvate (EC 4.1.3.38; ADCLY-RXN)
   enzyme: aminodeoxychorismate lyase, encoded by pabC (SYNPCC7942_1335); evidence: computational, PMID 15189570
[6-hydroxymethyl-dihydropterin diphosphate biosynthesis I]
3. GTP + H2O => H+ + formate + 7,8-dihydroneopterin 3'-triphosphate (EC 3.5.4.16; GTP-CYCLOHYDRO-I-RXN)
   enzyme: GTP cyclohydrolase I, encoded by folE (SYNPCC7942_1597); located in cytosol
4. 7,8-dihydroneopterin 3'-triphosphate + H2O => H+ + 7,8-dihydroneopterin 3'-phosphate + diphosphate (EC 3.6.1.67; H2NEOPTERINP3PYROPHOSPHOHYDRO-RXN)
   no enzyme is linked to this step in the database
5. 7,8-dihydroneopterin 3'-phosphate + H2O => 7,8-dihydroneopterin + phosphate (EC 3.6.1; DIHYDRONEOPTERIN-MONO-P-DEPHOS-RXN)
   no enzyme is linked to this step in the database
6. 7,8-dihydroneopterin => glycolaldehyde + 6-hydroxymethyl-7,8-dihydropterin (EC 4.1.2.25; H2NEOPTERINALDOL-RXN)
   enzyme: dihydroneopterin aldolase, encoded by folB (SYNPCC7942_0040)
7. 6-hydroxymethyl-7,8-dihydropterin + ATP => H+ + 6-hydroxymethyl-7,8-dihydropterin diphosphate + AMP (EC 2.7.6.3; H2PTERIDINEPYROPHOSPHOKIN-RXN)
   enzyme: 2-amino-4-hydroxy-6- hydroxymethyldihydropteridine pyrophosphokinase, encoded by folK (SYNPCC7942_2272)
[tetrahydrofolate biosynthesis]
8. 4-aminobenzoate + 6-hydroxymethyl-7,8-dihydropterin diphosphate => 7,8-dihydropteroate + diphosphate (EC 2.5.1.15; H2PTEROATESYNTH-RXN)
   enzyme: dihydropteroate synthase, encoded by folP (SYNPCC7942_2303)
9. L-glutamate + 7,8-dihydropteroate + ATP => H+ + 7,8-dihydrofolate monoglutamate + phosphate + ADP (EC 6.3.2.12; DIHYDROFOLATESYNTH-RXN)
   enzyme: dihydrofolate synthetase, encoded by folC (SYNPCC7942_0944); evidence: computational
10. a 7,8-dihydrofolate + NADPH + H+ => a tetrahydrofolate + NADP+ (EC 1.5.1.3; DIHYDROFOLATEREDUCT-RXN)
   enzyme: dihydrofolate reductase, gene not recorded; evidence: computational, PMID 15189570

Genes (8): pabB, anL18, pabC, folE, folB, folK, folP, folC
